Organism: Aegotheles bennettii. Proteins placed by automatic annotation (unreviewed entries).

Member: ribonucleoside-diphosphate reductase (EC 1.17.4.1). Genes: Rrm1_1 (AEGBEN_R02470, A0A7K6TX84)
  a 2'-deoxyribonucleoside 5'-diphosphate + [thioredoxin]-disulfide + H2O = a ribonucleoside 5'-diphosphate + [thioredoxin]-dithiol [RHEA:23252]

Pathway: DNA replication (genetic information processing) in Aegotheles bennettii.
